Protein biosynthesis > ribosome biogenesis > rRNA biosynthesis > post-transcriptional rRNA modification > methylation > C/D small nucleolar ribonucleoprotein (snoRNP) rRNA methylation complex > auxiliary assembly component NUFIP
Utricularia gibba, MapMan bin assignment (PLAZA 5.0)

Identifier: 17.1.1.2.1.5.5
Parent bin: Protein biosynthesis > ribosome biogenesis > rRNA biosynthesis > post-transcriptional rRNA modification > methylation > C/D small nucleolar ribonucleoprotein (snoRNP) rRNA methylation complex

Genes assigned to this bin (1):
- unitig_899.g15585
